beta-Alanine metabolism - Halomonas cupida
KEGG pathway hck00410
Organism: Halomonas cupida (Prokaryotes > Bacteria > other Gammaproteobacteria > Halomonas)
Projected from a reference pathway through KEGG orthologs, so not all of it need apply to this organism.
Class: Metabolism > Metabolism of other amino acids

## Reactions
- Propenoyl-CoA <=> 3-Hydroxypropionyl-CoA. 3-Hydroxypropionyl-CoA <=> Propenoyl-CoA + H2O (R03045, EC 4.2.1.17). Catalysed by 3-hydroxyacyl-CoA dehydrogenase / enoyl-CoA hydratase / 3-hydroxybutyryl-CoA epimerase: MRB56_16145; 3-hydroxyacyl-CoA dehydrogenase / enoyl-CoA hydratase / 3-hydroxybutyryl-CoA epimerase / enoyl-CoA isomerase: fadB (MRB56_17000).
- 3-Oxopropanoate => Acetyl-CoA. 3-Oxopropanoate + CoA + NAD+ <=> Acetyl-CoA + CO2 + NADH + H+ (R00705, EC 1.2.1.18, 1.2.1.27). Catalysed by malonate-semialdehyde dehydrogenase (acetylating) / methylmalonate-semialdehyde dehydrogenase: MRB56_04390, MRB56_23035.
- 3-Oxopropanoate => Acetyl-CoA. 3-Oxopropanoate + CoA + NADP+ <=> Acetyl-CoA + CO2 + NADPH + H+ (R00706, EC 1.2.1.18). Catalysed by malonate-semialdehyde dehydrogenase (acetylating) / methylmalonate-semialdehyde dehydrogenase: MRB56_04390, MRB56_23035.
- 3-Oxopropanoate <=> beta-Alanine. L-Alanine + 3-Oxopropanoate <=> Pyruvate + beta-Alanine (R00907, EC 2.6.1.18). Catalysed by beta-alanine--pyruvate transaminase: MRB56_23030.
- beta-Alanine => Pantothenate. ATP + (R)-Pantoate + beta-Alanine <=> AMP + Diphosphate + Pantothenate (R02473, EC 6.3.2.1). Catalysed by pantoate--beta-alanine ligase: panC (MRB56_22695).
- L-Aspartate => beta-Alanine. L-Aspartate <=> beta-Alanine + CO2 (R00489, EC 4.1.1.11). Catalysed by aspartate 1-decarboxylase: MRB56_22700.
- Malonyl-CoA => Acetyl-CoA. Malonyl-CoA <=> Acetyl-CoA + CO2 (R00233, EC 4.1.1.9). Catalysed by malonyl-CoA decarboxylase: MRB56_03530, MRB56_15465.
- 3-Ureidopropionate <=> beta-Alanine. 3-Ureidopropionate + H2O <=> beta-Alanine + CO2 + Ammonia (R00905, EC 3.5.1.6). Catalysed by beta-ureidopropionase / N-carbamoyl-L-amino-acid hydrolase: MRB56_05805, MRB56_12125, MRB56_20150.
- 3-Aminopropanal => beta-Alanine. 3-Aminopropanal + NAD+ + H2O <=> beta-Alanine + NADH + H+ (R00904, EC 1.2.1.3). Catalysed by aldehyde dehydrogenase (NAD+): MRB56_08290, MRB56_19060.
- 4-Aminobutyraldehyde => 4-Aminobutanoate. 4-Aminobutyraldehyde + NAD+ + H2O <=> 4-Aminobutanoate + NADH + H+ (R02549, EC 1.2.1.3). Catalysed by aldehyde dehydrogenase (NAD+): MRB56_08290, MRB56_19060.

## Other genes on the map
- MRB56_15620
